Histidine metabolism in Modestobacter caceresii KNN 45 2b
Subsystem of EMBL GEMs Modestobacter caceresii KNN 45 2b, a genome-scale metabolic model of Modestobacter caceresii KNN 45 2b. It holds 14 reactions and 15 genes.
The model file names no subsystems; reactions are grouped by the subsystem or pathway that their identifiers have in BiGG, VMH, KEGG or MetaCyc, so a group may be only a fragment of its pathway.

1. Allantoate amidinohydrolase  reversible, EC 3.5.3.4
   Allantoate + H2O <=> (-)-Ureidoglycolate + Urea  (cytosol)
   Genes: WP_036339597.1 or WP_052091335.1

2. Phosphoribosylpyrophosphate synthetase, EC 2.7.6.1
   ATP + Alpha-D-Ribose 5-phosphate <=> AMP + H+ + 5-Phospho-alpha-D-ribose 1-diphosphate  (cytosol)
   Genes: WP_036341020.1

3. ATP phosphoribosyltransferase, EC 2.4.2.17
   ATP + 5-Phospho-alpha-D-ribose 1-diphosphate => Diphosphate + 1-(5-Phosphoribosyl)-ATP  (cytosol)
   Genes: WP_036335002.1

4. Phosphoribosyl-ATP pyrophosphatase, EC 3.6.1.31
   H2O + 1-(5-Phosphoribosyl)-ATP => H+ + Diphosphate + 1-(5-Phosphoribosyl)-AMP  (cytosol)
   Genes: WP_036335005.1

5. Phosphoribosyl-AMP cyclohydrolase, EC 3.5.4.19
   H2O + 1-(5-Phosphoribosyl)-AMP => 1-(5-Phosphoribosyl)-5-[(5-phosphoribosylamino)methylideneamino]imidazole-4-carboxamide  (cytosol)
   Genes: WP_036340787.1

6. 1-(5-phosphoribosyl)-5-[(5-phosphoribosylamino)methylideneamino)imidazole-4-carboxamide isomerase, EC 5.3.1.16
   1-(5-Phosphoribosyl)-5-[(5-phosphoribosylamino)methylideneamino]imidazole-4-carboxamide <=> 5-[(5-phospho-1-deoxyribulos-1-ylamino)methylideneamino]-1-(5-phosphoribosyl)imidazole-4-carboxamide  (cytosol)
   Genes: WP_036340769.1

7. Imidazole-glycerol-3-phosphate synthase, EC 4.1.3.-
   L-Glutamine + 5-[(5-phospho-1-deoxyribulos-1-ylamino)methylideneamino]-1-(5-phosphoribosyl)imidazole-4-carboxamide => 5-Amino-1-(5-Phospho-D-ribosyl)imidazole-4-carboxamide + D-erythro-1-(Imidazol-4-yl)glycerol 3-phosphate + L-Glutamate + H+  (cytosol)
   Genes: WP_036340774.1

8. Imidazoleglycerol-phosphate dehydratase, EC 4.2.1.19
   D-erythro-1-(Imidazol-4-yl)glycerol 3-phosphate => H2O + 3-(Imidazol-4-yl)-2-oxopropyl phosphate  (cytosol)
   Genes: WP_036340753.1

9. Histidinol-phosphate transaminase, EC 2.6.1.9
   L-Glutamate + 3-(Imidazol-4-yl)-2-oxopropyl phosphate => 2-Oxoglutarate + L-Histidinol phosphate  (cytosol)
   Genes: WP_036335481.1 or WP_052091637.1 or WP_081975282.1

10. Histidinol-phosphatase, EC 3.1.3.15
   H2O + L-Histidinol phosphate => L-Histidinol + Phosphate  (cytosol)

11. Histidinol dehydrogenase, EC 1.1.1.23
   H2O + L-Histidinol + 2 Nicotinamide adenine dinucleotide => 3 H+ + L-Histidine + 2 Nicotinamide adenine dinucleotide - reduced  (cytosol)
   Genes: WP_036340747.1

12. Histidase r, EC 4.3.1.3
   L-Histidine => Ammonium + Urocanate  (cytosol)
   Genes: WP_036335361.1

13. Urocanase, EC 4.2.1.49
   H2O + Urocanate => 4-Imidazolone-5-propanoate  (cytosol)

14. Imidazolonepropionase, EC 3.5.2.7
   H2O + 4-Imidazolone-5-propanoate => H+ + N-Formimidoyl-L-glutamate  (cytosol)
   Genes: WP_036332580.1